Pathway: Pertussis - Deefgea tanakiae
KEGG pathway dtk05133
Organism: Deefgea tanakiae (Prokaryotes > Bacteria > Betaproteobacteria > Deefgea)
Derived from the reference map by orthology, which does not show that the pathway is active here.
Class: Human Diseases > Infectious disease: bacterial

[Interactions and regulation (reference wiring, genes placed by orthology)]
  K4H28_05820 [fimA]/K4H28_05830 [fimA]/K4H28_05835 [fimA] is linked to Heparin (relation type not given).

[Genes]
  K4H28_05820: type 1 fimbrial protein [K07345]
  K4H28_05830: type 1 fimbrial protein [K07345]
  K4H28_05835: type 1 fimbrial protein [K07345]
  K4H28_00365: TolC family outer membrane protein [K12340]
  pagP (K4H28_12675): lipid IV(A) palmitoyltransferase PagP [K12973; EC 2.3.1.251]
